# Cell cycle organisation > organelle division > plastid division > FtsZ ring placement > assembly factor (MinE)

Organism: Magnolia biondii
Source: MapMan bin assignment (PLAZA 5.0)

Genes assigned to this bin (1):
- MBI19_g03106_MAGBIO

Identifier: 13.6.1.2.3
Parent bin: Cell cycle organisation > organelle division > plastid division > FtsZ ring placement
